L-arabinose degradation via L-ribulose in Salmonirosea aquatica

Class: Carbohydrate degradation. Proteins placed by automatic annotation (unreviewed entries).

Sub-pathway: D-xylulose 5-phosphate from L-arabinose (bacterial route)
Step 1 of 3: L-arabinose isomerase (EC 5.3.1.4). Genes: araA (GBK04_03175, A0A7C9FX74)
  beta-L-arabinopyranose = L-ribulose [RHEA:14821]
Step 2 of 3: ribulokinase (EC 2.7.1.16). Genes: araB (GBK04_03170, A0A7C9FQU8)
  L-ribulose + ATP = L-ribulose 5-phosphate + ADP + H(+) [RHEA:22072]
  D-ribulose + ATP = D-ribulose 5-phosphate + ADP + H(+) [RHEA:17601]
